Biotin metabolism - Helicobacter gastrofelis
KEGG pathway hga00780
Organism: Helicobacter gastrofelis (Prokaryotes > Bacteria > Campylobacterota > Helicobacter)
Genes are placed on KEGG's reference pathway by orthology. The organism may not use every step.
Only part of this genome's gene assignments is listed here.
Class: Metabolism > Metabolism of cofactors and vitamins

Biotin (vitamin H or vitamin B7) is the essential cofactor of biotin-dependent carboxylases, such as pyruvate carboxylase and acetyl-CoA carboxylase. Mammals cannot synthesize biotin, while in bacteria, fungi, and plants it is synthesized from pimelate thioester through different pathways. In E. coli and many organisms, pimelate thioester is derived from malonyl-ACP. The pathway starts with the methylation to malonyl-ACP methyl ester, followed by the fatty acid chain elongation cycle to form pimeloyl-ACP methyl ester, which is then demethylated to form pimeloyl-ACP. Pimeloyl-ACP is converted to biotin through the final four steps in the biotin bicyclic ring assembly, which are conserved among biotin-producing organisms. In B. subtilis, biotin is derived from pimeloyl-ACP formed by oxidative cleavage of long-chain acyl-ACPs. Some bacteria synthesize biotin from pimeloyl-CoA derived from pimelate. Biotin is covalently attached to biotin-dependent carboxylase by biotin protein ligase, also known as holocarboxylase synthase in mammals, to form an active holocarboxylase. After degradation of the biotinylated carboxylase into biocytin, it is further degraded by biotinidase to release free biotin, which is recycled in holocarboxylase synthesis. Biotin is catabolized by beta-oxidation of the valeric acid side chain or oxidation of sulfur in the heterocyclic ring.

Biotin biosynthesis, pimeloyl-ACP/CoA => biotin (module M00123, complete in this genome):
1. Pimeloyl-[acyl-carrier protein] => 8-Amino-7-oxononanoate. Pimeloyl-[acyl-carrier protein] + L-Alanine <=> 8-Amino-7-oxononanoate + Acyl-carrier protein + CO2 (R10124, EC 2.3.1.47). Catalysed by 8-amino-7-oxononanoate synthase: bioF (NHP190012_07690).
2. New starting compound: Pimeloyl-CoA => 8-Amino-7-oxononanoate. Pimeloyl-CoA + L-Alanine <=> 8-Amino-7-oxononanoate + CoA + CO2 (R03210, EC 2.3.1.47). Catalysed by 8-amino-7-oxononanoate synthase: bioF.
3. 8-Amino-7-oxononanoate => 7,8-Diaminononanoate. S-Adenosyl-L-methionine + 8-Amino-7-oxononanoate <=> S-Adenosyl-4-methylthio-2-oxobutanoate + 7,8-Diaminononanoate (R03231, EC 2.6.1.62). Catalysed by adenosylmethionine---8-amino-7-oxononanoate aminotransferase: bioA (NHP190012_12540).
4. 7,8-Diaminononanoate => Dethiobiotin. ATP + 7,8-Diaminononanoate + CO2 <=> ADP + Orthophosphate + Dethiobiotin (R03182, EC 6.3.3.3). Catalysed by dethiobiotin synthetase: bioD (NHP190012_02010).
5. Dethiobiotin => Biotin. Dethiobiotin + Sulfur donor + 2 S-Adenosyl-L-methionine + 2 e- + 2 H+ <=> Biotin + 2 L-Methionine + 2 5'-Deoxyadenosine (R01078, EC 2.8.1.6). Catalysed by biotin synthase: bioB (NHP190012_04760).

Pimeloyl-ACP biosynthesis, BioC-BioH pathway, malonyl-ACP => pimeloyl-ACP (module M00572, partly present):
1. Malonyl-[acyl-carrier protein] => Malonyl-[acp] methyl ester. S-Adenosyl-L-methionine + Malonyl-[acyl-carrier protein] <=> S-Adenosyl-L-homocysteine + Malonyl-[acp] methyl ester (R09543, EC 2.1.1.197). Catalysed by malonyl-CoA O-methyltransferase: bioC (NHP190012_05850).
2. Malonyl-[acp] methyl ester => 3-Ketoglutaryl-[acp] methyl ester. Malonyl-[acp] methyl ester + Malonyl-[acyl-carrier protein] <=> 3-Ketoglutaryl-[acp] methyl ester + CO2 + Acyl-carrier protein (R10115, EC 2.3.1.179). Catalysed by 3-oxoacyl-[acyl-carrier-protein] synthase II: fabB (NHP190012_12760).
3. 3-Ketoglutaryl-[acp] methyl ester => 3-Hydroxyglutaryl-[acp] methyl ester. 3-Ketoglutaryl-[acp] methyl ester + NADPH + H+ <=> 3-Hydroxyglutaryl-[acp] methyl ester + NADP+ (R10116, EC 1.1.1.100). Catalysed by 3-oxoacyl-[acyl-carrier protein] reductase: NHP190012_11900, fabG (NHP190012_12780).
4. 3-Hydroxyglutaryl-[acp] methyl ester => Enoylglutaryl-[acp] methyl ester. 3-Hydroxyglutaryl-[acp] methyl ester <=> Enoylglutaryl-[acp] methyl ester + H2O (R10117, EC 4.2.1.59). Catalysed by 3-hydroxyacyl-[acyl-carrier-protein] dehydratase: fabZ (NHP190012_14330).
5. Enoylglutaryl-[acp] methyl ester => Glutaryl-[acp] methyl ester. Reaction R10118.
6. Glutaryl-[acp] methyl ester => 3-Ketopimeloyl-[acp] methyl ester. Glutaryl-[acp] methyl ester + Malonyl-[acyl-carrier protein] <=> 3-Ketopimeloyl-[acp] methyl ester + CO2 + Acyl-carrier protein (R10119, EC 2.3.1.179). Catalysed by 3-oxoacyl-[acyl-carrier-protein] synthase II: fabB.
7. 3-Ketopimeloyl-[acp] methyl ester => 3-Hydroxypimeloyl-[acp] methyl ester. 3-Ketopimeloyl-[acp] methyl ester + NADPH + H+ <=> 3-Hydroxypimeloyl-[acp] methyl ester + NADP+ (R10120, EC 1.1.1.100). Catalysed by 3-oxoacyl-[acyl-carrier protein] reductase: NHP190012_11900, fabG.
8. 3-Hydroxypimeloyl-[acp] methyl ester => Enoylpimeloyl-[acp] methyl ester. 3-Hydroxypimeloyl-[acp] methyl ester <=> Enoylpimeloyl-[acp] methyl ester + H2O (R10121, EC 4.2.1.59). Catalysed by 3-hydroxyacyl-[acyl-carrier-protein] dehydratase: fabZ.
9. Enoylpimeloyl-[acp] methyl ester => Pimeloyl-[acyl-carrier protein] methyl ester. Reaction R10122.
10. Pimeloyl-[acyl-carrier protein] methyl ester => Pimeloyl-[acyl-carrier protein]. Reaction R09725.

Further reactions:
  8-Amino-7-(carboxyamino)nonanoate => Dethiobiotin. 8-Amino-7-(carboxyamino)nonanoate + ATP <=> Dethiobiotin + ADP + Orthophosphate (R12934, EC 6.3.3.3). Catalysed by dethiobiotin synthetase: bioD.
  Biotin => Biotinyl-5'-AMP. ATP + Biotin <=> Diphosphate + Biotinyl-5'-AMP (R01074, EC 6.3.4.15). Catalysed by BirA family transcriptional regulator, biotin operon repressor / biotin---[acetyl-CoA-carboxylase] ligase: birA (NHP190012_02720).
  Biotinyl-5'-AMP => Holo-[carboxylase]. Biotinyl-5'-AMP + Apo-[carboxylase] <=> AMP + Holo-[carboxylase] (R05145, EC 6.3.4.15). Catalysed by BirA family transcriptional regulator, biotin operon repressor / biotin---[acetyl-CoA-carboxylase] ligase: birA.

Modules complete in this genome:
  Biotin biosynthesis, pimeloyl-ACP/CoA => biotin (M00123)
